A KEGG organism pathway
Organism: Streptomyces atratus (Prokaryotes > Bacteria > Actinomycetota > Streptomyces)
Derived from the reference map by orthology, which does not show that the pathway is active here.

## Reaction sequence 1
Step 1: 3-Phospho-D-glycerate => 3-Phosphonooxypyruvate. 3-Phospho-D-glycerate + NAD+ <=> 3-Phosphonooxypyruvate + NADH + H+ (R01513, EC 1.1.1.95). Catalysed by D-3-phosphoglycerate dehydrogenase / 2-oxoglutarate reductase: C5746_04680, C5746_14230, C5746_29295.
Step 2: 3-Phosphonooxypyruvate => O-Phospho-L-serine. O-Phospho-L-serine + 2-Oxoglutarate <=> 3-Phosphonooxypyruvate + L-Glutamate (R04173, EC 2.6.1.52). Catalysed by phosphoserine aminotransferase: serC (C5746_23475).
Step 3: O-Phospho-L-serine => L-Serine. O-Phospho-L-serine + H2O <=> L-Serine + Orthophosphate (R00582, EC 3.1.3.3). Catalysed by phosphoserine phosphatase: serB (C5746_09855).

## Reaction sequence 2
Step 1: 5-Amino-6-(1-D-ribitylamino)uracil => 5-Amino-5-(4-hydroxybenzyl)-6-(D-ribitylimino)-5,6-dihydrouracil. 5-Amino-6-(1-D-ribitylamino)uracil + L-Tyrosine + S-Adenosyl-L-methionine <=> 5-Amino-5-(4-hydroxybenzyl)-6-(D-ribitylimino)-5,6-dihydrouracil + Iminoglycine + L-Methionine + 5'-Deoxyadenosine (R12161, EC 2.5.1.147). Catalysed by FO synthase: fbiC (C5746_17895).
Step 2: 5-Amino-5-(4-hydroxybenzyl)-6-(D-ribitylimino)-5,6-dihydrouracil => 7,8-Didemethyl-8-hydroxy-5-deazariboflavin. 5-Amino-5-(4-hydroxybenzyl)-6-(D-ribitylimino)-5,6-dihydrouracil + S-Adenosyl-L-methionine <=> 7,8-Didemethyl-8-hydroxy-5-deazariboflavin + Ammonia + L-Methionine + 5'-Deoxyadenosine (R12162, EC 4.3.1.32). Catalysed by FO synthase: fbiC.
Step 3: New starting compound: (2S)-2-Phospholactate => (2S)-Lactyl-2-diphospho-5'-guanosine. (2S)-2-Phospholactate + GTP <=> (2S)-Lactyl-2-diphospho-5'-guanosine + Diphosphate (R09397, EC 2.7.7.68). Catalysed by 2-phospho-L-lactate/phosphoenolpyruvate guanylyltransferase: cofC (C5746_29650).
Step 4: (2S)-Lactyl-2-diphospho-5'-guanosine + 7,8-Didemethyl-8-hydroxy-5-deazariboflavin => Coenzyme F420-0. 7,8-Didemethyl-8-hydroxy-5-deazariboflavin + (2S)-Lactyl-2-diphospho-5'-guanosine <=> Coenzyme F420-0 + GMP (R09398, EC 2.7.8.28). Catalysed by LPPG:FO 2-phospho-L-lactate transferase: C5746_16550.
Step 5: Coenzyme F420-0 => Coenzyme F420-1. Coenzyme F420-0 + GTP + L-Glutamate <=> Coenzyme F420-1 + GDP + Orthophosphate (R09399, EC 6.3.2.31). Catalysed by dehydro coenzyme F420 reductase / coenzyme F420-0:L-glutamate ligase / coenzyme F420-1:gamma-L-glutamate ligase: C5746_16555.
Step 6: Coenzyme F420-1 => Coenzyme F420. Coenzyme F420-1 + GTP + L-Glutamate <=> Coenzyme F420 + GDP + Orthophosphate (R09400, EC 6.3.2.34). Catalysed by dehydro coenzyme F420 reductase / coenzyme F420-0:L-glutamate ligase / coenzyme F420-1:gamma-L-glutamate ligase: C5746_16555.

## Reaction sequence 3 (genes listed for only part of it)
Step 1: D-Ribulose 5-phosphate + Formaldehyde => D-arabino-Hex-3-ulose 6-phosphate. Reaction R05338. No gene is listed for this step.
Step 2: D-arabino-Hex-3-ulose 6-phosphate => D-Fructose 6-phosphate. Reaction R05339. No gene is listed for this step.
Step 3: D-Fructose 6-phosphate => D-Fructose 1,6-bisphosphate. ATP + D-Fructose 6-phosphate <=> ADP + D-Fructose 1,6-bisphosphate (R00756, EC 2.7.1.11). Catalysed by ATP-dependent phosphofructokinase / diphosphate-dependent phosphofructokinase: C5746_06245, C5746_11615, C5746_28705.
Step 4: D-Fructose 1,6-bisphosphate <=> D-Glyceraldehyde 3-phosphate. D-Fructose 1,6-bisphosphate <=> Glycerone phosphate + D-Glyceraldehyde 3-phosphate (R01068, EC 4.1.2.13). Catalysed by fructose-bisphosphate aldolase, class II: C5746_04750, C5746_19605, C5746_22850.

## Further reactions
- Glycine => L-Serine. 5,10-Methylenetetrahydrofolate + Glycine + H2O <=> Tetrahydrofolate + L-Serine (R00945, EC 2.1.2.1). Catalysed by glycine hydroxymethyltransferase: C5746_28405, C5746_29015.
- 2-Phospho-D-glycerate <=> Phosphoenolpyruvate. 2-Phospho-D-glycerate <=> Phosphoenolpyruvate + H2O (R00658, EC 4.2.1.11). Catalysed by enolase 1/2/3: C5746_16905.
- Phosphoenolpyruvate => Oxaloacetate. Orthophosphate + Oxaloacetate <=> H2O + Phosphoenolpyruvate + CO2 (R00345, EC 4.1.1.31). Catalysed by phosphoenolpyruvate carboxylase: C5746_17120.
- Oxaloacetate => (S)-Malate. (S)-Malate + NAD+ <=> Oxaloacetate + NADH + H+ (R00342, EC 1.1.1.37). Catalysed by malate dehydrogenase: C5746_25425.
- Acetate <=> Acetyl phosphate. ATP + Acetate <=> ADP + Acetyl phosphate (R00315, EC 2.7.2.1). Catalysed by acetate kinase: C5746_28695.
- Acetyl phosphate <=> Acetyl-CoA. Acetyl-CoA + Orthophosphate <=> CoA + Acetyl phosphate (R00230, EC 2.3.1.8). Catalysed by phosphate acetyltransferase: C5746_28700.
- Acetate <=> Acetyl-CoA. ATP + Acetate + CoA <=> AMP + Diphosphate + Acetyl-CoA (R00235, EC 6.2.1.1). Catalysed by acetyl-CoA synthetase: C5746_33385, acs (C5746_19200).
- (2R)-3-Sulfolactate => 3-Sulfopyruvate. (2R)-3-Sulfolactate + NAD+ <=> 3-Sulfopyruvate + NADH + H+ (R07136, EC 1.1.1.37). Catalysed by malate dehydrogenase: C5746_25425.
- D-Fructose 1,6-bisphosphate => D-Fructose 6-phosphate. D-Fructose 1,6-bisphosphate + H2O <=> D-Fructose 6-phosphate + Orthophosphate (R00762, EC 3.1.3.11). Catalysed by fructose-1,6-bisphosphatase II: glpX (C5746_26825).
- L-Serine => 5,10-Methylenetetrahydromethanopterin. L-Serine + 5,6,7,8-Tetrahydromethanopterin <=> 5,10-Methylenetetrahydromethanopterin + Glycine + H2O (R09099, EC 2.1.2.1). Catalysed by glycine hydroxymethyltransferase: C5746_28405, C5746_29015.
- 2-Phospho-D-glycerate <=> 3-Phospho-D-glycerate (R01518, EC 5.4.2.11). Catalysed by 2,3-bisphosphoglycerate-dependent phosphoglycerate mutase: C5746_22635.
- Phosphoenolpyruvate => Enolpyruvoyl-2-diphospho-5'-guanosine. Phosphoenolpyruvate + GTP <=> Enolpyruvoyl-2-diphospho-5'-guanosine + Diphosphate (R12646, EC 2.7.7.105). Catalysed by 2-phospho-L-lactate/phosphoenolpyruvate guanylyltransferase: cofC.
- Enolpyruvoyl-2-diphospho-5'-guanosine + 7,8-Didemethyl-8-hydroxy-5-deazariboflavin => Dehydro coenzyme F420-0. Enolpyruvoyl-2-diphospho-5'-guanosine + 7,8-Didemethyl-8-hydroxy-5-deazariboflavin <=> GMP + Dehydro coenzyme F420-0 (R12648, EC 2.7.8.28). Catalysed by LPPG:FO 2-phospho-L-lactate transferase: C5746_16550.
- Dehydro coenzyme F420-0 => Coenzyme F420-0. Coenzyme F420-0 + FMN <=> Dehydro coenzyme F420-0 + Reduced FMN (R12720, EC 1.3.8.17). Catalysed by dehydro coenzyme F420 reductase / coenzyme F420-0:L-glutamate ligase / coenzyme F420-1:gamma-L-glutamate ligase: C5746_16555.
- Formate => CO2. Formate + NAD+ <=> H+ + CO2 + NADH (R00519, EC 1.17.1.9). Catalysed by formate dehydrogenase subunit gamma: C5746_08980.
- S-(Hydroxymethyl)glutathione => S-Formylglutathione. S-(Hydroxymethyl)glutathione + NAD+ <=> S-Formylglutathione + NADH + H+ (R06983, EC 1.1.1.284). Catalysed by S-(hydroxymethyl)glutathione dehydrogenase / alcohol dehydrogenase: C5746_09160, C5746_12605.

## Compounds on the reference map, across all species
CO2; Pyruvate; Acetyl-CoA; Acetate; Oxaloacetate; Glycine; Glyoxylate; Formate; L-Serine; Formaldehyde; Phosphoenolpyruvate; L-Tyrosine; D-Fructose 6-phosphate; Tetrahydrofolate; Glycerone phosphate; D-Glyceraldehyde 3-phosphate; Methanol; 5,10-Methylenetetrahydrofolate; (S)-Malate; Hydroxypyruvate; Glycerone; 3-Phospho-D-glycerate; D-Ribulose 5-phosphate; Methylamine; Acetyl phosphate; D-Xylulose 5-phosphate; CO; D-Glycerate; 2-Oxoadipate; D-Fructose 1,6-bisphosphate; Tyramine; Dimethylamine; Trimethylamine; Sulfoacetaldehyde; 2-Phospho-D-glycerate; Methanofuran; Coenzyme F420; Formylmethanofuran; O-Phospho-L-serine; S-Formylglutathione; N-Methyl-L-glutamate; Reduced coenzyme F420; Trimethylamine N-oxide; 5,6,7,8-Tetrahydromethanopterin; 5-Formyl-5,6,7,8-tetrahydromethanopterin; Methane; 3-Phosphonooxypyruvate; Coenzyme M; 2-(Methylthio)ethanesulfonate; 5,10-Methenyltetrahydromethanopterin; L-Malyl-CoA; 5,10-Methylenetetrahydromethanopterin; 5-Methyl-5,6,7,8-tetrahydromethanopterin; Coenzyme B; 5-Amino-6-(1-D-ribitylamino)uracil; Coenzyme M 7-mercaptoheptanoylthreonine-phosphate heterodisulfide; 3-Sulfopyruvate; D-arabino-Hex-3-ulose 6-phosphate; (2R)-O-Phospho-3-sulfolactate; (2R)-3-Sulfolactate; S-(Hydroxymethyl)glutathione; (R)-(Homo)2-citrate; 2-Oxopimelate; 2-Oxosuberate; 7-Oxoheptanoic acid; 7-Mercaptoheptanoic acid; 7-Mercaptoheptanoylthreonine; (-)-threo-Iso(homo)2-citrate; (R)-(Homo)3-citrate; (-)-threo-Iso(homo)3-citrate; 5-Methyl-H4SPT; Tetrahydrosarcinapterin; Coenzyme F420-3; Coenzyme F420-1; Coenzyme F420-0; 7,8-Didemethyl-8-hydroxy-5-deazariboflavin; (2S)-Lactyl-2-diphospho-5'-guanosine; (2S)-2-Phospholactate; cis-(Homo)2-aconitate; cis-(Homo)3-aconitate; gamma-Glutamyltyramine; (5-Formylfuran-3-yl)methyl phosphate; [5-(Aminomethyl)furan-3-yl]methyl phosphate; [5-(Aminomethyl)furan-3-yl]methyl diphosphate; (4-{4-[2-(gamma-L-Glutamylamino)ethyl]phenoxymethyl}furan-2-yl)methanamine; 5-Amino-5-(4-hydroxybenzyl)-6-(D-ribitylimino)-5,6-dihydrouracil; Dehydro coenzyme F420-0; Enolpyruvoyl-2-diphospho-5'-guanosine

Name of this pathway: Methane metabolism - Streptomyces atratus
KEGG pathway sata00680
Class: Metabolism > Energy metabolism

Methane is metabolized principally by methanotrophs and methanogens in the global carbon cycle. Methanotrophs consume methane as the only source of carbon, while methanogens produce methane as a metabolic byproduct. Methylotrophs, which are microorganisms that can obtain energy for growth by oxidizing one-carbon compounds, such as methanol and methane, are situated between methanotrophs and methanogens. Methanogens can obtain energy for growth by converting a limited number of substrates to methane under anaerobic conditions. Three types of methanogenic pathways are known: CO2 to methane, methanol to methane, and acetate to methane. Methanogens use 2-mercaptoethanesulfonate (CoM; coenzyme M) as the terminal methyl carrier in methanogenesis and have four enzymes for CoM biosynthesis. Coenzyme B-Coenzyme M heterodisulfide reductase (Hdr), requiring for the final reaction steps of methanogenic pathway, is divided into two types: cytoplasmic HdrABC in most methanogens and membrane-bound HdrED in Methanosarcina species. In methanotrophs and methyltrophs methane is oxidized to form formaldehyde, which is at the diverging point for further oxidation to CO2 for energy source and assimilation for biosynthesis. There are three pathways that convert formaldehyde to C2 or C3 compounds: serine pathway, ribulose monophosphate pathway, and xylulose monophosphate pathway. The first two pathways are found in prokaryotes and the third is found in yeast. As a special case of methylotrophs, various amines can be used as carbon sources in trimethylamine metabolism.

## Modules complete in this genome
- Serine biosynthesis, glycerate-3P => serine (M00020)

## Related pathways
- Glycolysis / Gluconeogenesis; Pentose phosphate pathway; Glycine, serine and threonine metabolism; Lysine biosynthesis; Glyoxylate and dicarboxylate metabolism; Other carbon fixation pathways; Riboflavin metabolism; Folate biosynthesis; Nitrogen metabolism; Sulfur metabolism
